L-methionine biosynthesis via de novo pathway in Mycena sanguinolenta

Class: Amino-acid biosynthesis. Proteins placed by automatic annotation (unreviewed entries).

Sub-pathway: L-homoserine from L-aspartate
Step 3 of 3: homoserine dehydrogenase (EC 1.1.1.3). Genes: MSAN_01927400 (A0A8H7CR51)
  L-homoserine + NADP(+) = L-aspartate 4-semialdehyde + NADPH + H(+) [RHEA:15761]

Not placed at a step:
Other members. Genes: MSAN_01458500 (A0A8H6Y8Y7)
